EMBL GEMs Actinosynnema mirum DSM 43827: Valine, leucine and isoleucine degradation
Organism: Actinosynnema mirum DSM 43827
5 reactions and 3 genes.
The model file names no subsystems; reactions are grouped by the subsystem or pathway that their identifiers have in BiGG, VMH, KEGG or MetaCyc, so a group may be only a fragment of its pathway.

1. 3-hydroxyacyl-CoA dehydratase (3-hydroxyisobutyryl-CoA) (mitochondria), EC 4.2.1.17
   H2O + 2-Methylprop-2-enoyl-CoA → (S)-3-Hydroxyisobutyryl-CoA  (cytosol)

2. 2 Methylprop 2 enoyl CoA  2 Methylbut 2 enoyl CoA, EC 4.2.1.17
   H2O + Trans-2-Methylbut-2-enoyl-CoA ⇌ (S)-3-Hydroxy-2-methylbutyryl-CoA  (cytosol)
   Genes: WP_015800593.1 or WP_015804757.1

3. 3 hydroxyacyl CoA dehydrogenase  2 Methylacetoacetyl CoA, EC 1.1.1.35
   Nicotinamide adenine dinucleotide + (S)-3-Hydroxy-2-methylbutyryl-CoA ⇌ H+ + Nicotinamide adenine dinucleotide - reduced + 2-Methyl-3-acetoacetyl-CoA  (cytosol)

4. 2-Methylacetyl-CoA thiolase, EC 2.3.1.9
   Coenzyme A + 2-Methyl-3-acetoacetyl-CoA → Acetyl-CoA + Propanoyl-CoA  (cytosol)
   Genes: WP_012783324.1

5. 2-oxoisovalerate dehydrogenase (acylating; 3-methyl-2-oxopentanoate), EC 1.2.1.25
   (S)-3-Methyl-2-oxopentanoate + Coenzyme A + Nicotinamide adenine dinucleotide → CO2 + Nicotinamide adenine dinucleotide - reduced + 2-Methylbutanoyl-CoA  (cytosol)